L-histidine biosynthesis in Gracilibacillus orientalis

Class: Amino-acid biosynthesis. Proteins placed by automatic annotation (unreviewed entries).

Sub-pathway: L-histidine from 5-phospho-alpha-D-ribose 1-diphosphate
Step 1 of 9: ATP phosphoribosyltransferase (EC 2.4.2.17). Genes: hisG (SAMN04487943_11562, A0A1I4QAV6)
  1-(5-phospho-beta-D-ribosyl)-ATP + diphosphate = 5-phospho-alpha-D-ribose 1-diphosphate + ATP [RHEA:18473]
Step 3 of 9: phosphoribosyl-AMP cyclohydrolase (EC 3.5.4.19); phosphoribosyl-ATP diphosphatase (EC 3.6.1.31). Genes: hisI (SAMN04487943_11567, A0A1I4QC09)
  1-(5-phospho-beta-D-ribosyl)-5'-AMP + H2O = 1-(5-phospho-beta-D-ribosyl)-5-[(5-phospho-beta-D-ribosylamino)methylideneamino]imidazole-4-carboxamide [RHEA:20049]
  1-(5-phospho-beta-D-ribosyl)-ATP + H2O = 1-(5-phospho-beta-D-ribosyl)-5'-AMP + diphosphate + H(+) [RHEA:22828]
Step 5 of 9: imidazole glycerol-phosphate synthase (EC 4.3.2.10). Genes: hisF (SAMN04487943_11566, A0A1I4QBZ0)
  5-[(5-phospho-1-deoxy-D-ribulos-1-ylimino)methylamino]-1-(5-phospho-beta-D-ribosyl)imidazole-4-carboxamide + L-glutamine = D-erythro-1-(imidazol-4-yl)glycerol 3-phosphate + 5-amino-1-(5-phospho-beta-D-ribosyl)imidazole-4-carboxamide + L-glutamate + H(+) [RHEA:24793]
Step 5 of 9: imidazole glycerol-phosphate synthase (EC 4.3.2.10); glutaminase (EC 3.5.1.2). Genes: hisH (SAMN04487943_11565, A0A1I4QC58)
  5-[(5-phospho-1-deoxy-D-ribulos-1-ylimino)methylamino]-1-(5-phospho-beta-D-ribosyl)imidazole-4-carboxamide + L-glutamine = D-erythro-1-(imidazol-4-yl)glycerol 3-phosphate + 5-amino-1-(5-phospho-beta-D-ribosyl)imidazole-4-carboxamide + L-glutamate + H(+) [RHEA:24793]
  L-glutamine + H2O = L-glutamate + NH4(+) [RHEA:15889]
Step 6 of 9: imidazoleglycerol-phosphate dehydratase (EC 4.2.1.19). Genes: hisB (SAMN04487943_11564, A0A1I4QAX1)
  D-erythro-1-(imidazol-4-yl)glycerol 3-phosphate = 3-(imidazol-4-yl)-2-oxopropyl phosphate + H2O [RHEA:11040]
Step 7 of 9: histidinol-phosphate transaminase (EC 2.6.1.9). Genes: hisC (SAMN04487943_104303, A0A1I4L2B2)
  L-histidinol phosphate + 2-oxoglutarate = 3-(imidazol-4-yl)-2-oxopropyl phosphate + L-glutamate [RHEA:23744]
Step 8 of 9: histidinol-phosphatase (EC 3.1.3.15). Genes: SAMN04487943_11560 (A0A1I4QAJ9)
  L-histidinol phosphate + H2O = L-histidinol + phosphate [RHEA:14465]
Step 9 of 9: histidinol dehydrogenase (EC 1.1.1.23). Genes: hisD (SAMN04487943_11563, A0A1I4QAQ8)
  L-histidinol + 2 NAD(+) + H2O = L-histidine + 2 NADH + 3 H(+) [RHEA:20641]

Not placed at a step:
Other members. Genes: hisZ (SAMN04487943_11561, A0A1I4QAL8)
